Glycerophospholipid metabolism in Butyricicoccus pullicaecorum 1 2
Subsystem of AGORA2 Butyricicoccus pullicaecorum 1 2, a genome-scale metabolic model of Butyricicoccus pullicaecorum 1 2, version 2.01. It holds 155 reactions and 18 genes.

1. 14-methyl-hexa-decanoyl-ACP[acyl-carrier-protein] transferase, EC 2.3.1.180
   14-methyl-hexa-decanoyl-ACP + CoA <-> acyl carrier protein + fa12coa,Anteiso-C17:0 CoA Anteisoheptadecanoyl-CoA  (cytosol)
   Genes: g.31101.CDS.784

2. 2-methylbutanoyl-CoA[acyl-carrier-protein] transferase, EC 2.3.1.180
   2-methylbutanoyl-CoA(4-) + acyl carrier protein <-> 2-methylbutanoyl-ACP,2-methylbutyryl-ACP + CoA  (cytosol)
   Genes: g.31101.CDS.784

3. 12-methyl-tetra-decanoyl-ACP[acyl-carrier-protein] transferase, EC 2.3.1.180
   12-methyl-tetra-decanoyl-ACP + CoA <-> acyl carrier protein + fa4coa,Anteiso-C15:0 CoA Anteisopentadecanoyl-CoA  (cytosol)
   Genes: g.31101.CDS.784

4. 2-methylpropionyl-CoA[acyl-carrier-protein] transferase, EC 2.3.1.180
   acyl carrier protein + isobutyryl-CoA(4-) <-> 2-methylpropionyl-ACP,isobutyryl-ACP + CoA  (cytosol)
   Genes: g.31101.CDS.784

5. 14-methyl-pentadecanoyl-ACP[acyl-carrier-protein] transferase, EC 2.3.1.180
   14-methyl-pentadecanoyl-ACP + CoA <-> acyl carrier protein + fa6coa,Iso-C16:0 CoA Isohexadecanoyl-CoA  (cytosol)
   Genes: g.31101.CDS.784

6. 15-methyl-hexa-decanoyl-ACP[acyl-carrier-protein] transferase, EC 2.3.1.180
   15-methyl-hexa-decanoyl-ACP + CoA <-> acyl carrier protein + fa11coa, Iso-C17:0 CoA Isoheptadecanoyl-CoA  (cytosol)
   Genes: g.31101.CDS.784

7. 13-methyl-tetra-decanoyl-ACP[acyl-carrier-protein] transferase, EC 2.3.1.180
   13-methyl-tetra-decanoyl-ACP + CoA <-> acyl carrier protein + fa3coa,Iso-C15:0 CoA Isopentadecanoyl-CoA  (cytosol)
   Genes: g.31101.CDS.784

8. 12-methyl-tridecanoyl-ACP[acyl-carrier-protein] transferase, EC 2.3.1.180
   12-methyl-tridecanoyl-ACP + CoA <-> acyl carrier protein + fa1coa,Iso-C14:0 CoA Isotetradecanoyl-CoA  (cytosol)
   Genes: g.31101.CDS.784

9. 3-methylbutanoyl-CoA[acyl-carrier-protein] transferase, EC 2.3.1.180
   acyl carrier protein + Isovaleryl-CoA <-> 3-methylbutanoyl-ACP,isovaleryl-ACP + CoA  (cytosol)
   Genes: g.31101.CDS.784

10. hexadecanoyl-ACP[acyl-carrier-protein] transferase, EC 2.3.1.180
   CoA + Palmitoyl-ACP (n-C16:0ACP) <-> acyl carrier protein + Palmitoyl-CoA (n-C16:0CoA)  (cytosol)
   Genes: g.31101.CDS.784

11. stearyl-ACP[acyl-carrier-protein] transferase, EC 2.3.1.180
   CoA + Octadecanoyl-ACP (n-C18:0ACP) <-> acyl carrier protein + Stearoyl-CoA (n-C18:0CoA)  (cytosol)
   Genes: g.31101.CDS.784

12. tetradecanoyl-ACP[acyl-carrier-protein] transferase, EC 2.3.1.180
   CoA + Myristoyl-ACP (n-C14:0ACP) <-> acyl carrier protein + Tetradecanoyl-CoA (n-C14:0CoA)  (cytosol)
   Genes: g.31101.CDS.784

13. myristoyl-1-acylglycerol-3-phosphate O-acyltransferase, EC 2.3.1.51
   1-tetradecanoyl-sn-glycerol 3-phosphate + Tetradecanoyl-CoA (n-C14:0CoA) -> CoA + 1,2-ditetradecanoyl-sn-glycerol 3-phosphate  (cytosol)
   Genes: g.31101.CDS.1854 or g.31101.CDS.649

14. CDP-diacylglycerol synthetase (n-C14:0), EC 2.7.7.41
   CTP + H+ + 1,2-ditetradecanoyl-sn-glycerol 3-phosphate -> CDP-1,2-ditetradecanoylglycerol + Diphosphate  (cytosol)
   Genes: g.31101.CDS.50

15. Phosphatidylglycerol synthase (n-C14:0), EC 2.7.8.5
   CDP-1,2-ditetradecanoylglycerol + Glycerol 3-phosphate -> CMP + H+ + Phosphatidylglycerophosphate (ditetradecanoyl, n-C14:0)  (cytosol)
   Genes: g.31101.CDS.2432

16. stearoyl-1-acylglycerol-3-phosphate O-acyltransferase, EC 2.3.1.51
   1-octadecanoyl-sn-glycerol 3-phosphate + Stearoyl-CoA (n-C18:0CoA) -> CoA + 1,2-dioctadecanoyl-sn-glycerol 3-phosphate  (cytosol)
   Genes: g.31101.CDS.649 or g.31101.CDS.1854

17. CDP-diacylglycerol synthetase (n-C18:0), EC 2.7.7.41
   CTP + H+ + 1,2-dioctadecanoyl-sn-glycerol 3-phosphate -> CDP-1,2-dioctadecanoylglycerol + Diphosphate  (cytosol)
   Genes: g.31101.CDS.50

18. Phosphatidylglycerol synthase (n-C18:0), EC 2.7.8.5
   CDP-1,2-dioctadecanoylglycerol + Glycerol 3-phosphate -> CMP + H+ + Phosphatidylglycerophosphate (dioctadecanoyl, n-C18:0)  (cytosol)
   Genes: g.31101.CDS.2432

19. phosphatidylglycerol phosphate phosphatase (n-C18:0), EC 3.1.3.27
   H2O + Phosphatidylglycerophosphate (dioctadecanoyl, n-C18:0) -> Phosphatidylglycerol (dioctadecanoyl, n-C18:0) + phosphate  (cytosol)

20. stearoyl-cardiolipin synthase, EC 2.7.8.-
   2 Phosphatidylglycerol (dioctadecanoyl, n-C18:0) <-> cardiolipin (tetraoctadecanoyl, n-C18:0) + Glycerol  (cytosol)
   Genes: g.31101.CDS.715 or g.31101.CDS.1473

21. myristoyl-cardiolipin synthase, EC 2.7.8.-
   2 Phosphatidylglycerol (ditetradecanoyl, n-C14:0) <-> cardiolipin (tetratetradecanoyl, n-C14:0) + Glycerol  (cytosol)
   Genes: g.31101.CDS.1473 or g.31101.CDS.715

22. palmitoyl-cardiolipin synthase, EC 2.7.8.-
   2 Phosphatidylglycerol (dihexadecanoyl, n-C16:0) <-> cardiolipin (tetrahexadecanoyl, n-C16:0) + Glycerol  (cytosol)
   Genes: g.31101.CDS.1473 or g.31101.CDS.715

23. anteisopentadecanoyl-cardiolipin synthase, EC 2.7.8.-
   2 Phosphatidylglycerol (12-methyl-tetradecanoyl, anteiso-C15) <-> cardiolipin (12-methyl-tetradecanoyl, anteiso-C15) + Glycerol  (cytosol)
   Genes: g.31101.CDS.1473 or g.31101.CDS.715

24. anteisoheptadecanoyl-cardiolipin synthase, EC 2.7.8.-
   2 Phosphatidylglycerol (14-methyl-hexadecanoyl, anteiso-C17) <-> cardiolipin (14-methyl-hexadecanoyl, anteiso-C17) + Glycerol  (cytosol)
   Genes: g.31101.CDS.715 or g.31101.CDS.1473

25. isotetradecanoyl-cardiolipin synthase, EC 2.7.8.-
   2 Phosphatidylglycerol (12-methyltridecanoyl, iso-C14) <-> cardiolipin (12-methyl-tridecanoyl, iso-C14) + Glycerol  (cytosol)
   Genes: g.31101.CDS.715 or g.31101.CDS.1473

26. isopentadecanoyl-cardiolipin synthase, EC 2.7.8.-
   2 Phosphatidylglycerol (13-methyltetradecanoyl, iso-C15) <-> cardiolipin (13-methyl-tetradecanoyl, iso-C15) + Glycerol  (cytosol)
   Genes: g.31101.CDS.1473 or g.31101.CDS.715

27. isohexadecanoyl-cardiolipin synthase, EC 2.7.8.-
   2 Phosphatidylglycerol (14-methylpentadecanoyl, iso-C16) <-> cardiolipin (14-methyl-pentadecanoyl, iso-C16) + Glycerol  (cytosol)
   Genes: g.31101.CDS.715 or g.31101.CDS.1473

28. isoheptadecanoyl-cardiolipin synthase, EC 2.7.8.-
   2 Phosphatidylglycerol (15-methyl-hexadecanoyl, iso-C17) <-> cardiolipin (15-methyl-hexadecanoyl, iso-C17) + Glycerol  (cytosol)
   Genes: g.31101.CDS.1473 or g.31101.CDS.715

29. Glycerol Kinase, EC 2.7.1.30
   ATP + Glycerol -> ADP + Glycerol 3-phosphate + H+  (cytosol)
   Genes: g.31101.CDS.132

30. glycerol-3-phosphate acyltransferase (C12:0), EC 2.3.1.15
   Dodecanoyl-ACP (n-C12:0ACP) + Glycerol 3-phosphate -> 1-acyl-sn-glycerol 3-phosphate(2-) + acyl carrier protein  (cytosol)
   Genes: g.31101.CDS.500 and g.31101.CDS.2946

31. 1-tetradecanoyl-sn-glycerol 3-phosphate O-acyltransferase (n-C12:0), EC 2.3.1.51
   1-acyl-sn-glycerol 3-phosphate(2-) + Dodecanoyl-ACP (n-C12:0ACP) -> acyl carrier protein + 1,2-didodecanoyl-sn-glycerol 3-phosphate  (cytosol)
   Genes: g.31101.CDS.649 or g.31101.CDS.1854

32. CDP-diacylglycerol synthetase (n-C12:0), EC 2.7.7.41
   CTP + H+ + 1,2-didodecanoyl-sn-glycerol 3-phosphate -> CDP-1,2-didodecanoylglycerol + Diphosphate  (cytosol)
   Genes: g.31101.CDS.50

33. Phosphatidylglycerol synthase (n-C12:0), EC 2.7.8.5
   CDP-1,2-didodecanoylglycerol + Glycerol 3-phosphate -> CMP + H+ + Phosphatidylglycerophosphate (didodecanoyl, n-C12:0)  (cytosol)
   Genes: g.31101.CDS.2432

34. Lysophospholipase L1 (2-acylglycerophosphotidate, n-C12:0), EC 3.1.1.5
   1-acyl-sn-glycerol 3-phosphate(2-) + H2O -> laurate + Glycerol 3-phosphate + H+  (cytosol)
   Genes: g.31101.CDS.1444

35. glycerol-3-phosphate acyltransferase (C14:0), EC 2.3.1.15
   Glycerol 3-phosphate + Myristoyl-ACP (n-C14:0ACP) -> 1-tetradecanoyl-sn-glycerol 3-phosphate + acyl carrier protein  (cytosol)
   Genes: g.31101.CDS.500 and g.31101.CDS.2946

36. 1-tetradecanoyl-sn-glycerol 3-phosphate O-acyltransferase (n-C14:0), EC 2.3.1.51
   1-tetradecanoyl-sn-glycerol 3-phosphate + Myristoyl-ACP (n-C14:0ACP) -> acyl carrier protein + 1,2-ditetradecanoyl-sn-glycerol 3-phosphate  (cytosol)
   Genes: g.31101.CDS.1854 or g.31101.CDS.649

37. Lysophospholipase L1 (2-acylglycerophosphotidate, n-C14:0), EC 3.1.1.5
   1-tetradecanoyl-sn-glycerol 3-phosphate + H2O -> Glycerol 3-phosphate + H+ + tetradecanoate (n-C14:0)  (cytosol)
   Genes: g.31101.CDS.1444

38. glycerol-3-phosphate acyltransferase (C14:1), EC 2.3.1.15
   Glycerol 3-phosphate + cis-tetradec-7-enoyl-[acyl-carrier protein] (n-C14:1) -> 1-tetradec-7-enoyl-sn-glycerol 3-phosphate + acyl carrier protein  (cytosol)
   Genes: g.31101.CDS.500 and g.31101.CDS.2946

39. 1-tetradec-7-enoyl-sn-glycerol 3-phosphate O-acyltransferase (n-C14:1), EC 2.3.1.51
   1-tetradec-7-enoyl-sn-glycerol 3-phosphate + cis-tetradec-7-enoyl-[acyl-carrier protein] (n-C14:1) -> acyl carrier protein + 1,2-ditetradec-7-enoyl-sn-glycerol 3-phosphate  (cytosol)
   Genes: g.31101.CDS.649 or g.31101.CDS.1854

40. CDP-diacylglycerol synthetase (n-C14:1), EC 2.7.7.41
   CTP + H+ + 1,2-ditetradec-7-enoyl-sn-glycerol 3-phosphate -> CDP-1,2-ditetradec-7-enoylglycerol + Diphosphate  (cytosol)
   Genes: g.31101.CDS.50

41. Phosphatidylglycerol synthase (n-C14:1), EC 2.7.8.5
   CDP-1,2-ditetradec-7-enoylglycerol + Glycerol 3-phosphate -> CMP + H+ + Phosphatidylglycerophosphate (ditetradec-7-enoyl, n-C14:1)  (cytosol)
   Genes: g.31101.CDS.2432

42. Lysophospholipase L1 (2-acylglycerophosphotidate, n-C14:1), EC 3.1.1.5
   1-tetradec-7-enoyl-sn-glycerol 3-phosphate + H2O -> Glycerol 3-phosphate + H+ + tetradecenoate (n-C14:1)  (cytosol)
   Genes: g.31101.CDS.1444

43. glycerol-3-phosphate acyltransferase (C16:0), EC 2.3.1.15
   Glycerol 3-phosphate + Palmitoyl-ACP (n-C16:0ACP) -> 1-hexadecanoyl-sn-glycerol 3-phosphate + acyl carrier protein  (cytosol)
   Genes: g.31101.CDS.500 and g.31101.CDS.2946

44. palmitoyl-1-acylglycerol-3-phosphate O-acyltransferase, EC 2.3.1.51
   1-hexadecanoyl-sn-glycerol 3-phosphate + Palmitoyl-CoA (n-C16:0CoA) -> CoA + 1,2-dihexadecanoyl-sn-glycerol 3-phosphate  (cytosol)
   Genes: g.31101.CDS.649 or g.31101.CDS.1854

45. CDP-diacylglycerol synthetase (n-C16:0), EC 2.7.7.41
   CTP + H+ + 1,2-dihexadecanoyl-sn-glycerol 3-phosphate -> CDP-1,2-dihexadecanoylglycerol + Diphosphate  (cytosol)
   Genes: g.31101.CDS.50

46. Phosphatidylglycerol synthase (n-C16:0), EC 2.7.8.5
   CDP-1,2-dihexadecanoylglycerol + Glycerol 3-phosphate -> CMP + H+ + Phosphatidylglycerophosphate (dihexadecanoyl, n-C16:0)  (cytosol)
   Genes: g.31101.CDS.2432

47. 1-hexadecanoyl-sn-glycerol 3-phosphate O-acyltransferase (n-C16:0), EC 2.3.1.51
   1-hexadecanoyl-sn-glycerol 3-phosphate + Palmitoyl-ACP (n-C16:0ACP) -> acyl carrier protein + 1,2-dihexadecanoyl-sn-glycerol 3-phosphate  (cytosol)
   Genes: g.31101.CDS.1854 or g.31101.CDS.649

48. Lysophospholipase L1 (2-acylglycerophosphotidate, n-C16:0), EC 3.1.1.5
   1-hexadecanoyl-sn-glycerol 3-phosphate + H2O -> Glycerol 3-phosphate + H+ + Hexadecanoate (n-C16:0)  (cytosol)
   Genes: g.31101.CDS.1444

49. glycerol-3-phosphate acyltransferase (C16:1), EC 2.3.1.15
   Glycerol 3-phosphate + cis-hexadec-9-enoyl-[acyl-carrier protein] (n-C16:1) -> 1-hexadec-9-enoyl-sn-glycerol 3-phosphate + acyl carrier protein  (cytosol)
   Genes: g.31101.CDS.2946 and g.31101.CDS.500

50. 1-hexadec-7-enoyl-sn-glycerol 3-phosphate O-acyltransferase (n-C16:1), EC 2.3.1.51
   1-hexadec-9-enoyl-sn-glycerol 3-phosphate + cis-hexadec-9-enoyl-[acyl-carrier protein] (n-C16:1) -> acyl carrier protein + 1,2-dihexadec-9-enoyl-sn-glycerol 3-phosphate  (cytosol)
   Genes: g.31101.CDS.649 or g.31101.CDS.1854

51. CDP-diacylglycerol synthetase (n-C16:1), EC 2.7.7.41
   CTP + H+ + 1,2-dihexadec-9-enoyl-sn-glycerol 3-phosphate -> CDP-1,2-dihexadec-9-enoylglycerol + Diphosphate  (cytosol)
   Genes: g.31101.CDS.50

52. Phosphatidylglycerol synthase (n-C16:1), EC 2.7.8.5
   CDP-1,2-dihexadec-9-enoylglycerol + Glycerol 3-phosphate -> CMP + H+ + Phosphatidylglycerophosphate (dihexadec-9-enoyl, n-C16:1)  (cytosol)
   Genes: g.31101.CDS.2432

53. Lysophospholipase L1 (2-acylglycerophosphotidate, n-C16:1), EC 3.1.1.5
   1-hexadec-9-enoyl-sn-glycerol 3-phosphate + H2O -> Glycerol 3-phosphate + H+ + Hexadecenoate (n-C16:1)  (cytosol)
   Genes: g.31101.CDS.1444

54. glycerol-3-phosphate acyltransferase (C18:0), EC 2.3.1.15
   Glycerol 3-phosphate + Octadecanoyl-ACP (n-C18:0ACP) -> 1-octadecanoyl-sn-glycerol 3-phosphate + acyl carrier protein  (cytosol)
   Genes: g.31101.CDS.500 and g.31101.CDS.2946

55. 1-octadecanoyl-sn-glycerol 3-phosphate O-acyltransferase (n-C18:0), EC 2.3.1.51
   1-octadecanoyl-sn-glycerol 3-phosphate + Octadecanoyl-ACP (n-C18:0ACP) -> acyl carrier protein + 1,2-dioctadecanoyl-sn-glycerol 3-phosphate  (cytosol)
   Genes: g.31101.CDS.1854 or g.31101.CDS.649

56. Phosphatidate phosphatase (n-C18:0), EC 3.1.3.4
   H2O + 1,2-dioctadecanoyl-sn-glycerol 3-phosphate -> 1,2-Diacyl-sn-glycerol (dioctadecanoyl, n-C18:0) + phosphate  (cytosol)

57. diacylglycerol kinase (n-C18:0), EC 2.7.1.107
   1,2-Diacyl-sn-glycerol (dioctadecanoyl, n-C18:0) + ATP -> ADP + H+ + 1,2-dioctadecanoyl-sn-glycerol 3-phosphate  (cytosol)
   Genes: g.31101.CDS.2858

58. Lysophospholipase L1 (2-acylglycerophosphotidate, n-C18:0), EC 3.1.1.5
   1-octadecanoyl-sn-glycerol 3-phosphate + H2O -> Glycerol 3-phosphate + H+ + octadecanoate (n-C18:0)  (cytosol)
   Genes: g.31101.CDS.1444

59. glycerol-3-phosphate acyltransferase (C18:1), EC 2.3.1.15
   Glycerol 3-phosphate + cis-octadec-11-enoyl-[acyl-carrier protein] (n-C18:1) -> 1-octadec-11-enoyl-sn-glycerol 3-phosphate + acyl carrier protein  (cytosol)
   Genes: g.31101.CDS.2946 and g.31101.CDS.500

60. 1-octadec-7-enoyl-sn-glycerol 3-phosphate O-acyltransferase (n-C18:1), EC 2.3.1.51
   1-octadec-11-enoyl-sn-glycerol 3-phosphate + cis-octadec-11-enoyl-[acyl-carrier protein] (n-C18:1) -> acyl carrier protein + 1,2-dioctadec-11-enoyl-sn-glycerol 3-phosphate  (cytosol)
   Genes: g.31101.CDS.649 or g.31101.CDS.1854

61. CDP-diacylglycerol synthetase (n-C18:1), EC 2.7.7.41
   CTP + H+ + 1,2-dioctadec-11-enoyl-sn-glycerol 3-phosphate -> CDP-1,2-dioctadec-11-enoylglycerol + Diphosphate  (cytosol)
   Genes: g.31101.CDS.50

62. Phosphatidylglycerol synthase (n-C18:1), EC 2.7.8.5
   CDP-1,2-dioctadec-11-enoylglycerol + Glycerol 3-phosphate -> CMP + H+ + Phosphatidylglycerophosphate (dioctadec-11-enoyl, n-C18:1)  (cytosol)
   Genes: g.31101.CDS.2432

63. Lysophospholipase L1 (2-acylglycerophosphotidate, n-C18:1), EC 3.1.1.5
   1-octadec-11-enoyl-sn-glycerol 3-phosphate + H2O -> Glycerol 3-phosphate + H+ + octadecenoate (n-C18:1)  (cytosol)
   Genes: g.31101.CDS.1444

64. anteisopentadecanoyl-glycerol-3-phosphate O-acyltransferase, EC 2.3.1.15
   fa4coa,Anteiso-C15:0 CoA Anteisopentadecanoyl-CoA + Glycerol 3-phosphate + H+ -> 1-anteisopentadecanoyl-sn-glycerol 3-phosphate (12-methyl-tetradecanoyl, anteiso-C15) + CoA  (cytosol)
   Genes: g.31101.CDS.500 and g.31101.CDS.2946

65. anteisopentadecanoyl-1-acylglycerol-3-phosphate O-acyltransferase, EC 2.3.1.51
   1-anteisopentadecanoyl-sn-glycerol 3-phosphate (12-methyl-tetradecanoyl, anteiso-C15) + fa4coa,Anteiso-C15:0 CoA Anteisopentadecanoyl-CoA -> CoA + H+ + 1,2-dianteisopentadecanoyl-sn-glycerol 3-phosphate (12-methyl-tetradecanoyl, anteiso-C15)  (cytosol)
   Genes: g.31101.CDS.649 or g.31101.CDS.1854

66. anteisopentadecanoyl-phosphatidate cytidylyltransferase, EC 2.7.7.41
   CTP + H+ + 1,2-dianteisopentadecanoyl-sn-glycerol 3-phosphate (12-methyl-tetradecanoyl, anteiso-C15) -> CDP-1,2-dianteisopentadecanoylglycerol (12-methyl-tetradecanoyl, anteiso-C15) + Diphosphate  (cytosol)
   Genes: g.31101.CDS.50

67. anteisopentadecanoyl-CDPdiacylglycerolsn-glycerol-3-phosphate 3-phosphatidyltransferase, EC 2.7.8.5
   CDP-1,2-dianteisopentadecanoylglycerol (12-methyl-tetradecanoyl, anteiso-C15) + Glycerol 3-phosphate -> CMP + H+ + Phosphatidylglycerophosphate (12-methyl-tetradecanoyl, anteiso-C15)  (cytosol)
   Genes: g.31101.CDS.2432

68. anteisoheptadecanoyl-glycerol-3-phosphate O-acyltransferase, EC 2.3.1.15
   fa12coa,Anteiso-C17:0 CoA Anteisoheptadecanoyl-CoA + Glycerol 3-phosphate -> 1-anteisoheptadecanoyl-sn-glycerol 3-phosphate (14-methyl-hexadecanoyl, anteiso-C17) + CoA  (cytosol)
   Genes: g.31101.CDS.2946 and g.31101.CDS.500

69. anteisoheptadecanoyl-1-acylglycerol-3-phosphate O-acyltransferase, EC 2.3.1.51
   1-anteisoheptadecanoyl-sn-glycerol 3-phosphate (14-methyl-hexadecanoyl, anteiso-C17) + fa12coa,Anteiso-C17:0 CoA Anteisoheptadecanoyl-CoA -> CoA + 1,2-dianteisoheptadecanoyl-sn-glycerol 3-phosphate (14-methyl-hexadecanoyl, anteiso-C17)  (cytosol)
   Genes: g.31101.CDS.649 or g.31101.CDS.1854

70. anteisoheptadecanoyl-phosphatidate cytidylyltransferase, EC 2.7.7.41
   CTP + H+ + 1,2-dianteisoheptadecanoyl-sn-glycerol 3-phosphate (14-methyl-hexadecanoyl, anteiso-C17) -> CDP-1,2-dianteisoheptadecanoylglycerol (14-methyl-hexadecanoyl, anteiso-C17) + Diphosphate  (cytosol)
   Genes: g.31101.CDS.50

71. anteisoheptadecanoyl-CDPdiacylglycerolsn-glycerol-3-phosphate 3-phosphatidyltransferase, EC 2.7.8.5
   CDP-1,2-dianteisoheptadecanoylglycerol (14-methyl-hexadecanoyl, anteiso-C17) + Glycerol 3-phosphate -> CMP + H+ + Phosphatidylglycerophosphate (14-methyl-hexadecanoyl, anteiso-C17)  (cytosol)
   Genes: g.31101.CDS.2432

72. anteisoheptadecanoyl-Phosphatidylglycerophosphate phosphohydrolase, EC 3.1.3.27
   H2O + Phosphatidylglycerophosphate (14-methyl-hexadecanoyl, anteiso-C17) -> Phosphatidylglycerol (14-methyl-hexadecanoyl, anteiso-C17) + phosphate  (cytosol)

73. anteisoheptadecanoyl-CDPdiacylglycerol-serine O-phosphatidyltransferase, EC 2.7.8.8
   CDP-1,2-dianteisoheptadecanoylglycerol (14-methyl-hexadecanoyl, anteiso-C17) + L-serine -> CMP + H+ + Phosphatidylserine (14-methyl-hexadecanoyl, anteiso-C17)  (cytosol)

74. anteisoheptadecanoyl-phosphatidylserine decarboxylase, EC 4.1.1.65
   H+ + Phosphatidylserine (14-methyl-hexadecanoyl, anteiso-C17) -> CO2 + Phosphatidylethanolamine (14-methyl-hexadecanoyl, anteiso-C17)  (cytosol)

75. anteisoheptadecanoyl-phosphatidic acid phosphatase, EC 3.1.3.4
   H2O + 1,2-dianteisoheptadecanoyl-sn-glycerol 3-phosphate (14-methyl-hexadecanoyl, anteiso-C17) -> 1,2-Dianteisoheptadecanoyl-sn-glycerol + phosphate  (cytosol)

76. anteisoheptadecanoyl-UDP-glucosyltransferase (monoglucosyl)
   1,2-Dianteisoheptadecanoyl-sn-glycerol + UDPglucose <-> H+ + Monoglucosyl-1,2 dianteisoheptadecanoylglycerol + UDP  (cytosol)

77. anteisoheptadecanoyl-UDP-glucosyltransferase (diglucosyl)
   Monoglucosyl-1,2 dianteisoheptadecanoylglycerol + UDPglucose <-> Diglucosyl-1,2 dianteisoheptadecanoylglycerol + H+ + UDP  (cytosol)

78. anteisoheptadecanoyl-Diacylglycerol kinase, EC 2.7.1.107
   1,2-Dianteisoheptadecanoyl-sn-glycerol + ATP -> ADP + H+ + 1,2-dianteisoheptadecanoyl-sn-glycerol 3-phosphate (14-methyl-hexadecanoyl, anteiso-C17)  (cytosol)
   Genes: g.31101.CDS.2858

79. isotetradecanoyl-glycerol-3-phosphate O-acyltransferase, EC 2.3.1.15
   Glycerol 3-phosphate + H+ + fa1coa,Iso-C14:0 CoA Isotetradecanoyl-CoA -> 1-isotetradecanoyl-sn-glycerol 3-phosphate (12-methyl-tridecanoyl, iso-C14) + CoA  (cytosol)
   Genes: g.31101.CDS.500 and g.31101.CDS.2946

80. isotetradecanoyl-1-acylglycerol-3-phosphate O-acyltransferase, EC 2.3.1.51
   1-isotetradecanoyl-sn-glycerol 3-phosphate (12-methyl-tridecanoyl, iso-C14) + fa1coa,Iso-C14:0 CoA Isotetradecanoyl-CoA -> CoA + H+ + 1,2-diisotetradecanoyl-sn-glycerol 3-phosphate (12-methyl-tridecanoyl, iso-C14)  (cytosol)
   Genes: g.31101.CDS.1854 or g.31101.CDS.649

81. isotetradecanoyl-phosphatidate cytidylyltransferase, EC 2.7.7.41
   CTP + H+ + 1,2-diisotetradecanoyl-sn-glycerol 3-phosphate (12-methyl-tridecanoyl, iso-C14) -> CDP-1,2-diisotetradecanoylglycerol (12-methyl-tridecanoyl, iso-C14) + Diphosphate  (cytosol)
   Genes: g.31101.CDS.50

82. isotetradecanoyl-CDPdiacylglycerolsn-glycerol-3-phosphate 3-phosphatidyltransferase, EC 2.7.8.5
   CDP-1,2-diisotetradecanoylglycerol (12-methyl-tridecanoyl, iso-C14) + Glycerol 3-phosphate -> CMP + H+ + Phosphatidylglycerophosphate (12-methyltridecanoyl, iso-C14)  (cytosol)
   Genes: g.31101.CDS.2432

83. isopentadecanoyl-glycerol-3-phosphate O-acyltransferase, EC 2.3.1.15
   Glycerol 3-phosphate + H+ + fa3coa,Iso-C15:0 CoA Isopentadecanoyl-CoA -> 1-isopentadecanoyl-sn-glycerol 3-phosphate (13-methyl-tetradecanoyl, iso-C15) + CoA  (cytosol)
   Genes: g.31101.CDS.500 and g.31101.CDS.2946

84. isopentadecanoyl-1-acylglycerol-3-phosphate O-acyltransferase, EC 2.3.1.51
   1-isopentadecanoyl-sn-glycerol 3-phosphate (13-methyl-tetradecanoyl, iso-C15) + fa3coa,Iso-C15:0 CoA Isopentadecanoyl-CoA -> CoA + H+ + 1,2-diisopentadecanoyl-sn-glycerol 3-phosphate (13-methyl-tetradecanoyl, iso-C15)  (cytosol)
   Genes: g.31101.CDS.649 or g.31101.CDS.1854

85. isopentadecanoyl-phosphatidate cytidylyltransferase, EC 2.7.7.41
   CTP + H+ + 1,2-diisopentadecanoyl-sn-glycerol 3-phosphate (13-methyl-tetradecanoyl, iso-C15) -> CDP-1,2-diisopentadecanoylglycerol (13-methyl-tetradecanoyl, iso-C15) + Diphosphate  (cytosol)
   Genes: g.31101.CDS.50

86. isopentadecanoyl-CDPdiacylglycerolsn-glycerol-3-phosphate 3-phosphatidyltransferase, EC 2.7.8.5
   CDP-1,2-diisopentadecanoylglycerol (13-methyl-tetradecanoyl, iso-C15) + Glycerol 3-phosphate -> CMP + H+ + Phosphatidylglycerophosphate (13-methyltetradecanoyl, iso-C15)  (cytosol)
   Genes: g.31101.CDS.2432

87. isohexadecanoyl-glycerol-3-phosphate O-acyltransferase, EC 2.3.1.15
   Glycerol 3-phosphate + H+ + fa6coa,Iso-C16:0 CoA Isohexadecanoyl-CoA -> 1-isohexadecanoyl-sn-glycerol 3-phosphate (14-methyl-pentadecanoyl, iso-C16) + CoA  (cytosol)
   Genes: g.31101.CDS.2946 and g.31101.CDS.500

88. isohexadecanoyl-1-acylglycerol-3-phosphate O-acyltransferase, EC 2.3.1.51
   1-isohexadecanoyl-sn-glycerol 3-phosphate (14-methyl-pentadecanoyl, iso-C16) + fa6coa,Iso-C16:0 CoA Isohexadecanoyl-CoA -> CoA + H+ + 1,2-diisohexadecanoyl-sn-glycerol 3-phosphate (14-methyl-pentadecanoyl, iso-C16)  (cytosol)
   Genes: g.31101.CDS.1854 or g.31101.CDS.649

89. isohexadecanoyl-phosphatidate cytidylyltransferase, EC 2.7.7.41
   CTP + H+ + 1,2-diisohexadecanoyl-sn-glycerol 3-phosphate (14-methyl-pentadecanoyl, iso-C16) -> CDP-1,2-diisohexadecanoylglycerol (14-methyl-pentadecanoyl, iso-C16) + Diphosphate  (cytosol)
   Genes: g.31101.CDS.50

90. isohexadecanoyl-CDPdiacylglycerolsn-glycerol-3-phosphate 3-phosphatidyltransferase, EC 2.7.8.5
   CDP-1,2-diisohexadecanoylglycerol (14-methyl-pentadecanoyl, iso-C16) + Glycerol 3-phosphate -> CMP + H+ + Phosphatidylglycerophosphate (14-methylpentadecanoyl, iso-C16)  (cytosol)
   Genes: g.31101.CDS.2432

91. isoheptadecanoyl-glycerol-3-phosphate O-acyltransferase, EC 2.3.1.15
   Glycerol 3-phosphate + fa11coa, Iso-C17:0 CoA Isoheptadecanoyl-CoA -> 1-isoheptadecanoyl-sn-glycerol 3-phosphate (15-methyl-hexadecanoyl, iso-C17) + CoA  (cytosol)
   Genes: g.31101.CDS.500 and g.31101.CDS.2946

92. isoheptadecanoyl-1-acylglycerol-3-phosphate O-acyltransferase, EC 2.3.1.51
   1-isoheptadecanoyl-sn-glycerol 3-phosphate (15-methyl-hexadecanoyl, iso-C17) + fa11coa, Iso-C17:0 CoA Isoheptadecanoyl-CoA -> CoA + 1,2-diisoheptadecanoyl-sn-glycerol 3-phosphate (15-methyl-hexadecanoyl, iso-C17)  (cytosol)
   Genes: g.31101.CDS.1854 or g.31101.CDS.649

93. isoheptadecanoyl-phosphatidate cytidylyltransferase, EC 2.7.7.41
   CTP + H+ + 1,2-diisoheptadecanoyl-sn-glycerol 3-phosphate (15-methyl-hexadecanoyl, iso-C17) -> CDP-1,2-diisoheptadecanoylglycerol (15-methyl-hexadecanoyl, iso-C17) + Diphosphate  (cytosol)
   Genes: g.31101.CDS.50

94. isoheptadecanoyl-CDPdiacylglycerolsn-glycerol-3-phosphate 3-phosphatidyltransferase, EC 2.7.8.5
   CDP-1,2-diisoheptadecanoylglycerol (15-methyl-hexadecanoyl, iso-C17) + Glycerol 3-phosphate -> CMP + H+ + Phosphatidylglycerophosphate (15-methyl-hexadecanoyl, iso-C17)  (cytosol)
   Genes: g.31101.CDS.2432

95. isoheptadecanoyl-Phosphatidylglycerophosphate phosphohydrolase, EC 3.1.3.27
   H2O + Phosphatidylglycerophosphate (15-methyl-hexadecanoyl, iso-C17) -> Phosphatidylglycerol (15-methyl-hexadecanoyl, iso-C17) + phosphate  (cytosol)

96. isoheptadecanoyl-CDPdiacylglycerol-serine O-phosphatidyltransferase, EC 2.7.8.8
   CDP-1,2-diisoheptadecanoylglycerol (15-methyl-hexadecanoyl, iso-C17) + L-serine -> CMP + H+ + Phosphatidylserine (15-methyl-hexadecanoyl, iso-C17)  (cytosol)

97. isoheptadecanoyl-phosphatidylserine decarboxylase, EC 4.1.1.65
   H+ + Phosphatidylserine (15-methyl-hexadecanoyl, iso-C17) -> CO2 + Phosphatidylethanolamine (15-methyl-hexadecanoyl, iso-C17)  (cytosol)

98. isoheptadecanoyl-phosphatidic acid phosphatase, EC 3.1.3.4
   H2O + 1,2-diisoheptadecanoyl-sn-glycerol 3-phosphate (15-methyl-hexadecanoyl, iso-C17) -> 1,2-Diisoheptadecanoyl-sn-glycerol + phosphate  (cytosol)

99. isoheptadecanoyl-Diacylglycerol kinase, EC 2.7.1.107
   1,2-Diisoheptadecanoyl-sn-glycerol + ATP -> ADP + H+ + 1,2-diisoheptadecanoyl-sn-glycerol 3-phosphate (15-methyl-hexadecanoyl, iso-C17)  (cytosol)
   Genes: g.31101.CDS.2858

100. glycerol-3-phosphate cytidylyltransferase, EC 2.7.7.39
   CTP + Glycerol 3-phosphate + H+ -> CDPglycerol + Diphosphate  (cytosol)

101. Glycerol-3-Phosphate Dehydrogenase (NAD), EC 1.1.1.94
   Glycerol 3-phosphate + NAD+ <-> Dihydroxyacetone phosphate + H+ + NADH  (cytosol)
   Genes: g.31101.CDS.335 or g.31101.CDS.335

102. glycerol-3-phosphate dehydrogenase (NADP), EC 1.1.1.94
   Glycerol 3-phosphate + NADP+ -> Dihydroxyacetone phosphate + H+ + NADPH  (cytosol)
   Genes: g.31101.CDS.335 or g.31101.CDS.335

103. glycerol 3 phosphate dehydrogenase FAD irreversible
   FAD + Glycerol 3-phosphate -> Dihydroxyacetone phosphate + FADH2  (cytosol)
   Genes: g.31101.CDS.3036 or g.31101.CDS.1679

104. Phosphatidylserine syntase (n-C18:0), EC 2.7.8.8
   CDP-1,2-dioctadecanoylglycerol + L-serine -> CMP + H+ + phosphatidylserine (dioctadecanoyl, n-C18:0)  (cytosol)

105. Phosphatidylserine decarboxylase (n-C18:0), EC 4.1.1.65
   H+ + phosphatidylserine (dioctadecanoyl, n-C18:0) -> CO2 + phosphatidylethanolamine (dioctadecanoyl, n-C18:0)  (cytosol)

106. 6-carboxyhexanoate-CoA ligase, EC 6.2.1.14
   ATP + CoA + Pimelate -> AMP + Pimeloyl-CoA + Diphosphate  (cytosol)

107. diacylglycerol kinase (n-C12:0), EC 2.7.1.107
   1,2-Diacyl-sn-glycerol (didodecanoyl, n-C12:0) + ATP -> ADP + H+ + 1,2-didodecanoyl-sn-glycerol 3-phosphate  (cytosol)
   Genes: g.31101.CDS.2858

108. diacylglycerol kinase (n-C14:0), EC 2.7.1.107
   1,2-Diacyl-sn-glycerol (ditetradecanoyl, n-C14:0) + ATP -> ADP + H+ + 1,2-ditetradecanoyl-sn-glycerol 3-phosphate  (cytosol)
   Genes: g.31101.CDS.2858

109. diacylglycerol kinase (n-C14:1), EC 2.7.1.107
   1,2-Diacyl-sn-glycerol (ditetradec-7-enoyl, n-C14:1) + ATP -> ADP + H+ + 1,2-ditetradec-7-enoyl-sn-glycerol 3-phosphate  (cytosol)
   Genes: g.31101.CDS.2858

110. diacylglycerol kinase (n-C16:0), EC 2.7.1.107
   1,2-Diacyl-sn-glycerol (dihexadecanoyl, n-C16:0) + ATP -> ADP + H+ + 1,2-dihexadecanoyl-sn-glycerol 3-phosphate  (cytosol)
   Genes: g.31101.CDS.2858

111. diacylglycerol kinase (n-C16:1), EC 2.7.1.107
   1,2-Diacyl-sn-glycerol (dihexadec-9-enoyl, n-C16:1) + ATP -> ADP + H+ + 1,2-dihexadec-9-enoyl-sn-glycerol 3-phosphate  (cytosol)
   Genes: g.31101.CDS.2858

112. diacylglycerol kinase (n-C18:1), EC 2.7.1.107
   1,2-Diacyl-sn-glycerol (dioctadec-11-enoyl, n-C18:1) + ATP -> ADP + H+ + 1,2-dioctadec-11-enoyl-sn-glycerol 3-phosphate  (cytosol)
   Genes: g.31101.CDS.2858

113. Glycerophosphodiester Phosphodiesterase (Glycerophosphocholine), EC 3.1.4.2, 3.1.4.46
   sn-Glycero-3-phosphocholine + H2O -> Choline + Glycerol 3-phosphate + H+  (cytosol)
   Genes: g.31101.CDS.1676 or g.31101.CDS.913

114. anteisopentadecanoyl-Diacylglycerol kinase, EC 2.7.1.107
   1,2-Dianteisopentadecanoyl-sn-glycerol + ATP -> ADP + H+ + 1,2-dianteisopentadecanoyl-sn-glycerol 3-phosphate (12-methyl-tetradecanoyl, anteiso-C15)  (cytosol)
   Genes: g.31101.CDS.2858

115. isohexadecanoyl-Diacylglycerol kinase, EC 2.7.1.107
   1,2-Diisohexadecanoyl-sn-glycerol + ATP -> ADP + H+ + 1,2-diisohexadecanoyl-sn-glycerol 3-phosphate (14-methyl-pentadecanoyl, iso-C16)  (cytosol)
   Genes: g.31101.CDS.2858

116. isopentadecanoyl-Diacylglycerol kinase, EC 2.7.1.107
   1,2-Diisopentadecanoyl-sn-glycerol + ATP -> ADP + H+ + 1,2-diisopentadecanoyl-sn-glycerol 3-phosphate (13-methyl-tetradecanoyl, iso-C15)  (cytosol)
   Genes: g.31101.CDS.2858

117. isotetradecanoyl-Diacylglycerol kinase, EC 2.7.1.107
   1,2-Diisotetradecanoyl-sn-glycerol + ATP -> ADP + H+ + 1,2-diisotetradecanoyl-sn-glycerol 3-phosphate (12-methyl-tridecanoyl, iso-C14)  (cytosol)
   Genes: g.31101.CDS.2858

118. Lysophospholipase L1 (2-acylglycerophosphoethanolamine, n-C12:0), EC 3.1.1.5
   1-Acyl-sn-glycero-3-phosphoethanolamine (n-C12:0) + H2O -> laurate + sn-Glycero-3-phosphoethanolamine + H+  (cytosol)
   Genes: g.31101.CDS.1444

119. Glycerophosphodiester phosphodiesterase (Glycerophosphoethanolamine), EC 3.1.4.46
   sn-Glycero-3-phosphoethanolamine + H2O -> Ethanolamine + Glycerol 3-phosphate + H+  (cytosol)
   Genes: g.31101.CDS.1676 or g.31101.CDS.913

120. Lysophospholipase L1 (2-acylglycerophosphoethanolamine, n-C14:0), EC 3.1.1.5
   1-Acyl-sn-glycero-3-phosphoethanolamine (n-C14:0) + H2O -> sn-Glycero-3-phosphoethanolamine + H+ + tetradecanoate (n-C14:0)  (cytosol)
   Genes: g.31101.CDS.1444

121. Lysophospholipase L1 (2-acylglycerophosphoethanolamine, n-C14:1), EC 3.1.1.5
   1-Acyl-sn-glycero-3-phosphoethanolamine (n-C14:1) + H2O -> sn-Glycero-3-phosphoethanolamine + H+ + tetradecenoate (n-C14:1)  (cytosol)
   Genes: g.31101.CDS.1444

122. Lysophospholipase L1 (2-acylglycerophosphoethanolamine, n-C16:0), EC 3.1.1.5
   1-Acyl-sn-glycero-3-phosphoethanolamine (n-C16:0) + H2O -> sn-Glycero-3-phosphoethanolamine + H+ + Hexadecanoate (n-C16:0)  (cytosol)
   Genes: g.31101.CDS.1444

123. Lysophospholipase L1 (2-acylglycerophosphoethanolamine, n-C16:1), EC 3.1.1.5
   1-Acyl-sn-glycero-3-phosphoethanolamine (n-C16:1) + H2O -> sn-Glycero-3-phosphoethanolamine + H+ + Hexadecenoate (n-C16:1)  (cytosol)
   Genes: g.31101.CDS.1444

124. Lysophospholipase L1 (2-acylglycerophosphoethanolamine, n-C18:0), EC 3.1.1.5
   1-Acyl-sn-glycero-3-phosphoethanolamine (n-C18:0) + H2O -> sn-Glycero-3-phosphoethanolamine + H+ + octadecanoate (n-C18:0)  (cytosol)
   Genes: g.31101.CDS.1444

125. Lysophospholipase L1 (2-acylglycerophosphoethanolamine, n-C18:1), EC 3.1.1.5
   1-Acyl-sn-glycero-3-phosphoethanolamine (n-C18:1) + H2O -> sn-Glycero-3-phosphoethanolamine + H+ + octadecenoate (n-C18:1)  (cytosol)
   Genes: g.31101.CDS.1444

126. Lysophospholipase L1 (2-acylglycerophosphoglycerol, n-C12:0), EC 3.1.1.5
   1-Acyl-sn-glycero-3-phosphoglycerol (n-C12:0) + H2O -> laurate + Glycerophosphoglycerol + H+  (cytosol)
   Genes: g.31101.CDS.1444

127. Glycerophosphodiester phosphodiesterase (Glycerophosphoglycerol), EC 3.1.4.46
   Glycerophosphoglycerol + H2O -> Glycerol 3-phosphate + Glycerol + H+  (cytosol)
   Genes: g.31101.CDS.1676 or g.31101.CDS.913

128. Lysophospholipase L1 (2-acylglycerophosphoglycerol, n-C14:0), EC 3.1.1.5
   1-Acyl-sn-glycero-3-phosphoglycerol (n-C14:0) + H2O -> Glycerophosphoglycerol + H+ + tetradecanoate (n-C14:0)  (cytosol)
   Genes: g.31101.CDS.1444

129. Lysophospholipase L1 (2-acylglycerophosphoglycerol, n-C14:1), EC 3.1.1.5
   1-Acyl-sn-glycero-3-phosphoglycerol (n-C14:1) + H2O -> Glycerophosphoglycerol + H+ + tetradecenoate (n-C14:1)  (cytosol)
   Genes: g.31101.CDS.1444

130. Lysophospholipase L1 (2-acylglycerophosphoglycerol, n-C16:0), EC 3.1.1.5
   1-Acyl-sn-glycero-3-phosphoglycerol (n-C16:0) + H2O -> Glycerophosphoglycerol + H+ + Hexadecanoate (n-C16:0)  (cytosol)
   Genes: g.31101.CDS.1444

131. Lysophospholipase L1 (2-acylglycerophosphoglycerol, n-C16:1), EC 3.1.1.5
   1-Acyl-sn-glycero-3-phosphoglycerol (n-C16:1) + H2O -> Glycerophosphoglycerol + H+ + Hexadecenoate (n-C16:1)  (cytosol)
   Genes: g.31101.CDS.1444

132. Lysophospholipase L1 (2-acylglycerophosphoglycerol, n-C18:0), EC 3.1.1.5
   1-Acyl-sn-glycero-3-phosphoglycerol (n-C18:0) + H2O -> Glycerophosphoglycerol + H+ + octadecanoate (n-C18:0)  (cytosol)
   Genes: g.31101.CDS.1444

133. Lysophospholipase L1 (2-acylglycerophosphoglycerol, n-C18:1), EC 3.1.1.5
   1-Acyl-sn-glycero-3-phosphoglycerol (n-C18:1) + H2O -> Glycerophosphoglycerol + H+ + octadecenoate (n-C18:1)  (cytosol)
   Genes: g.31101.CDS.1444

134. Lysophospholipase L2 (2-acylglycerophosphotidate, n-C12:0), EC 3.1.1.5
   2-dodecanoyl-sn-glycerol 3-phosphate + H2O -> laurate + Glycerol 3-phosphate + 2 H+  (cytosol)
   Genes: g.31101.CDS.1444

135. Lysophospholipase L2 (2-acylglycerophosphotidate, n-C14:0), EC 3.1.1.5
   2-tetradecanoyl-sn-glycerol 3-phosphate + H2O -> Glycerol 3-phosphate + 2 H+ + tetradecanoate (n-C14:0)  (cytosol)
   Genes: g.31101.CDS.1444

136. Lysophospholipase L2 (2-acylglycerophosphotidate, n-C14:1), EC 3.1.1.5
   2-tetradec-7-enoyl-sn-glycerol 3-phosphate + H2O -> Glycerol 3-phosphate + 2 H+ + tetradecenoate (n-C14:1)  (cytosol)
   Genes: g.31101.CDS.1444

137. Lysophospholipase L2 (2-acylglycerophosphotidate, n-C16:0), EC 3.1.1.5
   2-hexadecanoyl-sn-glycerol 3-phosphate + H2O -> Glycerol 3-phosphate + 2 H+ + Hexadecanoate (n-C16:0)  (cytosol)
   Genes: g.31101.CDS.1444

138. Lysophospholipase L2 (2-acylglycerophosphotidate, n-C16:1), EC 3.1.1.5
   2-hexadec-9-enoyl-sn-glycerol 3-phosphate + H2O -> Glycerol 3-phosphate + 2 H+ + Hexadecenoate (n-C16:1)  (cytosol)
   Genes: g.31101.CDS.1444

139. Lysophospholipase L2 (2-acylglycerophosphotidate, n-C18:0), EC 3.1.1.5
   2-octadecanoyl-sn-glycerol 3-phosphate + H2O -> Glycerol 3-phosphate + 2 H+ + octadecanoate (n-C18:0)  (cytosol)
   Genes: g.31101.CDS.1444

140. Lysophospholipase L2 (2-acylglycerophosphotidate, n-C18:1), EC 3.1.1.5
   2-octadec-11-enoyl-sn-glycerol 3-phosphate + H2O -> Glycerol 3-phosphate + 2 H+ + octadecenoate (n-C18:1)  (cytosol)
   Genes: g.31101.CDS.1444

141. Lysophospholipase L2 (2-acylglycerophosphoethanolamine, n-C12:0), EC 3.1.1.5
   2-Acyl-sn-glycero-3-phosphoethanolamine (n-C12:0) + H2O -> laurate + sn-Glycero-3-phosphoethanolamine + H+  (cytosol)
   Genes: g.31101.CDS.1444

142. Lysophospholipase L2 (2-acylglycerophosphoethanolamine, n-C14:0), EC 3.1.1.5
   2-Acyl-sn-glycero-3-phosphoethanolamine (n-C14:0) + H2O -> sn-Glycero-3-phosphoethanolamine + H+ + tetradecanoate (n-C14:0)  (cytosol)
   Genes: g.31101.CDS.1444

143. Lysophospholipase L2 (2-acylglycerophosphoethanolamine, n-C14:1), EC 3.1.1.5
   2-Acyl-sn-glycero-3-phosphoethanolamine (n-C14:1) + H2O -> sn-Glycero-3-phosphoethanolamine + H+ + tetradecenoate (n-C14:1)  (cytosol)
   Genes: g.31101.CDS.1444

144. Lysophospholipase L2 (2-acylglycerophosphoethanolamine, n-C16:0), EC 3.1.1.5
   2-Acyl-sn-glycero-3-phosphoethanolamine (n-C16:0) + H2O -> sn-Glycero-3-phosphoethanolamine + H+ + Hexadecanoate (n-C16:0)  (cytosol)
   Genes: g.31101.CDS.1444

145. Lysophospholipase L2 (2-acylglycerophosphoethanolamine, n-C16:1), EC 3.1.1.5
   2-Acyl-sn-glycero-3-phosphoethanolamine (n-C16:1) + H2O -> sn-Glycero-3-phosphoethanolamine + H+ + Hexadecenoate (n-C16:1)  (cytosol)
   Genes: g.31101.CDS.1444

146. Lysophospholipase L2 (2-acylglycerophosphoethanolamine, n-C18:0), EC 3.1.1.5
   2-Acyl-sn-glycero-3-phosphoethanolamine (n-C18:0) + H2O -> sn-Glycero-3-phosphoethanolamine + H+ + octadecanoate (n-C18:0)  (cytosol)
   Genes: g.31101.CDS.1444

147. Lysophospholipase L2 (2-acylglycerophosphoethanolamine, n-C18:1), EC 3.1.1.5
   2-Acyl-sn-glycero-3-phosphoethanolamine (n-C18:1) + H2O -> sn-Glycero-3-phosphoethanolamine + H+ + octadecenoate (n-C18:1)  (cytosol)
   Genes: g.31101.CDS.1444

148. Lysophospholipase L2 (2-acylglycerophosphoglycerol, n-C12:0), EC 3.1.1.5
   2-Acyl-sn-glycero-3-phosphoglycerol (n-C12:0) + H2O -> laurate + Glycerophosphoglycerol + H+  (cytosol)
   Genes: g.31101.CDS.1444

149. Lysophospholipase L2 (2-acylglycerophosphoglycerol, n-C14:0), EC 3.1.1.5
   2-Acyl-sn-glycero-3-phosphoglycerol (n-C14:0) + H2O -> Glycerophosphoglycerol + H+ + tetradecanoate (n-C14:0)  (cytosol)
   Genes: g.31101.CDS.1444

150. Lysophospholipase L2 (2-acylglycerophosphoglycerol, n-C14:1), EC 3.1.1.5
   2-Acyl-sn-glycero-3-phosphoglycerol (n-C14:1) + H2O -> Glycerophosphoglycerol + H+ + tetradecenoate (n-C14:1)  (cytosol)
   Genes: g.31101.CDS.1444

151. Lysophospholipase L2 (2-acylglycerophosphoglycerol, n-C16:0), EC 3.1.1.5
   2-Acyl-sn-glycero-3-phosphoglycerol (n-C16:0) + H2O -> Glycerophosphoglycerol + H+ + Hexadecanoate (n-C16:0)  (cytosol)
   Genes: g.31101.CDS.1444

152. Lysophospholipase L2 (2-acylglycerophosphoglycerol, n-C16:1), EC 3.1.1.5
   2-Acyl-sn-glycero-3-phosphoglycerol (n-C16:1) + H2O -> Glycerophosphoglycerol + H+ + Hexadecenoate (n-C16:1)  (cytosol)
   Genes: g.31101.CDS.1444

153. Lysophospholipase L2 (2-acylglycerophosphoglycerol, n-C18:0), EC 3.1.1.5
   2-Acyl-sn-glycero-3-phosphoglycerol (n-C18:0) + H2O -> Glycerophosphoglycerol + H+ + octadecanoate (n-C18:0)  (cytosol)
   Genes: g.31101.CDS.1444

154. Lysophospholipase L2 (2-acylglycerophosphoglycerol, n-C18:1), EC 3.1.1.5
   2-Acyl-sn-glycero-3-phosphoglycerol (n-C18:1) + H2O -> Glycerophosphoglycerol + H+ + octadecenoate (n-C18:1)  (cytosol)
   Genes: g.31101.CDS.1444

155. Phosphoethanolamine Cytidyltransferase, EC 2.7.7.14
   CTP + O-phosphonatoethanaminium(1-) + H+ -> CDP-ethanolamine(1-) + Diphosphate  (cytosol)
   Genes: g.31101.CDS.2804

Genes: g.31101.CDS.784, g.31101.CDS.1854, g.31101.CDS.649, g.31101.CDS.1473, g.31101.CDS.715, g.31101.CDS.2858, g.31101.CDS.50, g.31101.CDS.500, g.31101.CDS.2946, g.31101.CDS.335, g.31101.CDS.3036, g.31101.CDS.1679, g.31101.CDS.132, g.31101.CDS.1676, g.31101.CDS.913, g.31101.CDS.1444, g.31101.CDS.2804, g.31101.CDS.2432